Organism: Zea mays B97
Source: MaizeGDB_E2P2_B97 E2P2 pathway table (computationally predicted pathway/genome database)

Reaction steps:
1. L-methionine => methanethiol + (Z)-2-aminobutenoate + H+
   no enzyme is linked to this step in the database
2. (Z)-2-aminobutenoate => 2-iminobutanoate (spontaneous)
3. 2-iminobutanoate + H2O => 2-oxobutanoate + ammonium (EC 3.5.99.10; spontaneous)
   enzyme: 2-iminobutanoate/2-iminopropanoate deaminase, encoded by Zm00018ab338490

Genes (1): Zm00018ab338490

Pathway name: L-methionine degradation II

Identifier: PWY-701
Pathway class: L-methionine Degradation
Linked pathways: 2-oxobutanoate -> 2-oxobutanoate degradation I
Evidence in the reference record: computational

Summary (from the reference record of this pathway):
Methionine can be catabolized by three
